Polypeptide chain elongation in Puccinia graminis f. sp. tritici

Class: Protein biosynthesis. Proteins placed by automatic annotation (unreviewed entries).

Member. Genes: TEF3_2 (PGT21_001297, A0A5B0M2D6)
  ATP + H2O = ADP + phosphate + H(+) [RHEA:13065]
Other members. Genes: MEF1_1 (PGT21_027485, A0A5B0MGT0), MEF1_2 (PGT21_028769, A0A5B0MZ17)
